Pyrimidine catabolism in Paeniclostridium sordellii JGS445
Subsystem of AGORA2 Paeniclostridium sordellii JGS445, a genome-scale metabolic model of Paeniclostridium sordellii JGS445, version 2.01. It holds 12 reactions and 11 genes.
Reactions are grouped by the subsystem they have in other AGORA2 strains.

1. Cytosine Deaminase (CSND), EC 3.5.4.1
   cytosine + H2O + H+ => Ammonium + uracil  (cytoplasm)
   Genes: Paeniclostridium_sordellii_JGS445__.RAST.CDS.760 or Paeniclostridium_sordellii_JGS445__.RAST.CDS.1589

2. Pyrimidine-Nucleoside Phosphorylase (Uracil) (PYNP2r), EC 2.4.2.2, 2.4.2.3
   phosphate + Uridine <=> alpha-D-Ribose 1-phosphate + uracil  (cytoplasm)
   Genes: Paeniclostridium_sordellii_JGS445__.RAST.CDS.1565 or Paeniclostridium_sordellii_JGS445__.RAST.CDS.2507

3. pyrimidine nucleoside phosphorylase cytosine (PYNP1r), EC 2.4.2.2
   cytosine + alpha-D-Ribose 1-phosphate <=> Cytidine + phosphate  (cytoplasm)
   Genes: Paeniclostridium_sordellii_JGS445__.RAST.CDS.1565 or Paeniclostridium_sordellii_JGS445__.RAST.CDS.2507

4. Cytidine Deaminase (CYTD), EC 3.5.4.5
   Cytidine + H2O + H+ => Ammonium + Uridine  (cytoplasm)
   Genes: Paeniclostridium_sordellii_JGS445__.RAST.CDS.267

5. DCMP Deaminase (DCMPDA), EC 3.5.4.12
   dCMP + H2O + H+ <=> dUMP + Ammonium  (cytoplasm)
   Genes: Paeniclostridium_sordellii_JGS445__.RAST.CDS.1595

6. 5-Nucleotidase (dUMP) (NTD1), EC 3.1.3.5, 3.1.3.89
   dUMP + H2O => Deoxyuridine + phosphate  (cytoplasm)
   Genes: Paeniclostridium_sordellii_JGS445__.RAST.CDS.1596

7. Deoxycytidine Deaminase (DCYTD), EC 3.5.4.5
   Deoxycytidine + H2O + H+ => Deoxyuridine + Ammonium  (cytoplasm)
   Genes: Paeniclostridium_sordellii_JGS445__.RAST.CDS.267

8. Dihydropyrimidinase (5, 6-Dihydrouracil) (DHPM1), EC 3.5.2.2
   5,6-dihydrouracil + H2O => N-carbamoyl-beta-alaninate + H+  (cytoplasm)
   Genes: Paeniclostridium_sordellii_JGS445__.RAST.CDS.2752

9. Dihydropyrimidinase (Dihydrothymine) (DHPM2), EC 3.5.2.2
   5,6-dihydrothymine + H2O => 3-Ureidoisobutyrate + H+  (cytoplasm)
   Genes: Paeniclostridium_sordellii_JGS445__.RAST.CDS.2752

10. DUTP Diphosphatase (DUTPDP), EC 3.6.1.-, 3.6.1.23, 3.6.1.9
   dUTP + H2O => dUMP + H+ + Diphosphate  (cytoplasm)
   Genes: Paeniclostridium_sordellii_JGS445__.RAST.CDS.1074 or Paeniclostridium_sordellii_JGS445__.RAST.CDS.2898

11. 5-Methylcytosine aminohydrolase (MCSNAH1r), EC 3.5.4.1
   5-Methylcytosine + H2O + H+ => Ammonium + Thymine  (cytoplasm)
   Genes: Paeniclostridium_sordellii_JGS445__.RAST.CDS.1589 or Paeniclostridium_sordellii_JGS445__.RAST.CDS.760

12. P1,P4-Bis(5-nucleosyl)-tetraphosphate nucleotidohydrolase (UP4GH), EC 3.6.1.17
   H2O + P1,P4-Bis(5-uridyl) tetraphosphate; UppppU <=> 2 H+ + UMP + UTP  (cytoplasm)
   Genes: Paeniclostridium_sordellii_JGS445__.RAST.CDS.258

Genes: Paeniclostridium_sordellii_JGS445__.RAST.CDS.760, Paeniclostridium_sordellii_JGS445__.RAST.CDS.1589, Paeniclostridium_sordellii_JGS445__.RAST.CDS.267, Paeniclostridium_sordellii_JGS445__.RAST.CDS.1595, Paeniclostridium_sordellii_JGS445__.RAST.CDS.2752, Paeniclostridium_sordellii_JGS445__.RAST.CDS.1074, Paeniclostridium_sordellii_JGS445__.RAST.CDS.2898, Paeniclostridium_sordellii_JGS445__.RAST.CDS.1596, Paeniclostridium_sordellii_JGS445__.RAST.CDS.1565, Paeniclostridium_sordellii_JGS445__.RAST.CDS.2507, Paeniclostridium_sordellii_JGS445__.RAST.CDS.258